# Lipoic acid metabolism - Pseudomonas moorei
KEGG pathway pmor00785
Organism: Pseudomonas moorei (Prokaryotes > Bacteria > other Gammaproteobacteria > Pseudomonas)
Genes are placed on KEGG's reference pathway by orthology. The organism may not use every step.
Class: Metabolism > Metabolism of cofactors and vitamins

Pyruvate oxidation, pyruvate => acetyl-CoA (module M00307, complete in this genome):
Step 1: Pyruvate + Thiamin diphosphate => 2-(alpha-Hydroxyethyl)thiamine diphosphate. Pyruvate + Thiamin diphosphate <=> 2-(alpha-Hydroxyethyl)thiamine diphosphate + CO2 (R00014, EC 1.2.4.1). Catalysed by pyruvate dehydrogenase E1 component subunit alpha: pdhA (PMm318_A39410); pyruvate dehydrogenase E1 component subunit beta: PMm318_A39420; pyruvate dehydrogenase E1 component: aceE (PMm318_A16310).
Step 2: 2-(alpha-Hydroxyethyl)thiamine diphosphate + Enzyme N6-(lipoyl)lysine <=> [Dihydrolipoyllysine-residue acetyltransferase] S-acetyldihydrolipoyllysine + Thiamin diphosphate (R03270, EC 1.2.4.1). Catalysed by pyruvate dehydrogenase E1 component subunit alpha: pdhA; pyruvate dehydrogenase E1 component subunit beta: PMm318_A39420; pyruvate dehydrogenase E1 component: aceE.
Step 3: [Dihydrolipoyllysine-residue acetyltransferase] S-acetyldihydrolipoyllysine => Acetyl-CoA + Enzyme N6-(dihydrolipoyl)lysine. Acetyl-CoA + Enzyme N6-(dihydrolipoyl)lysine <=> CoA + [Dihydrolipoyllysine-residue acetyltransferase] S-acetyldihydrolipoyllysine (R02569, EC 2.3.1.12). Catalysed by pyruvate dehydrogenase E2 component (dihydrolipoyllysine-residue acetyltransferase): aceF (PMm318_A16300), PMm318_A39430, PMm318_A43410.
  Alternative to steps 1-3: Pyruvate => Acetyl-CoA. Pyruvate + CoA + NAD+ <=> Acetyl-CoA + CO2 + NADH + H+ (R00209, EC 1.2.1.104). Catalysed by pyruvate dehydrogenase E1 component subunit alpha: pdhA; pyruvate dehydrogenase E1 component subunit beta: PMm318_A39420; pyruvate dehydrogenase E1 component: aceE; dihydrolipoyl dehydrogenase: lpdA_1 (PMm318_A11680), lpdA_2 (PMm318_A47050), lpdA_3 (PMm318_A56180); pyruvate dehydrogenase E2 component (dihydrolipoyllysine-residue acetyltransferase): aceF, PMm318_A39430, PMm318_A43410.
Step 4: Enzyme N6-(dihydrolipoyl)lysine <=> Enzyme N6-(lipoyl)lysine. Enzyme N6-(dihydrolipoyl)lysine + NAD+ <=> Enzyme N6-(lipoyl)lysine + NADH + H+ (R07618, EC 1.8.1.4). Catalysed by dihydrolipoyl dehydrogenase: lpdA_1, lpdA_2, lpdA_3.

Lipoic acid biosynthesis, plants and bacteria, octanoyl-ACP => dihydrolipoyl-E2/H (module M00881, complete in this genome):
Step 1: Octanoyl-[acp] => [Lipoyl-carrier protein E2]-N6-octanoyl-L-lysine. Octanoyl-[acp] + Lipoyl-carrier protein E2 <=> [Lipoyl-carrier protein E2]-N6-octanoyl-L-lysine + Acyl-carrier protein (R12427, EC 2.3.1.181). Catalysed by lipoyl(octanoyl) transferase: lipB (PMm318_A05150).
Step 2: [Lipoyl-carrier protein E2]-N6-octanoyl-L-lysine => Enzyme N6-(dihydrolipoyl)lysine. [Lipoyl-carrier protein E2]-N6-octanoyl-L-lysine + [Fe-S] cluster scaffold protein carrying a [4Fe-4S]2+ cluster + 2 S-Adenosyl-L-methionine + 2 Reduced [2Fe-2S] ferredoxin + 8 H+ <=> Enzyme N6-(dihydrolipoyl)lysine + [Fe-S] cluster scaffold protein + 2 Hydrogen sulfide + 4 Fe2+ + 2 L-Methionine + 2 5'-Deoxyadenosine + 2 Oxidized [2Fe-2S] ferredoxin (R12423, EC 2.8.1.8). Catalysed by lipoyl synthase: lipA_1 (PMm318_A05140), lipA_2 (PMm318_A50320).
Step 3: From the substrate of step 1: Octanoyl-[acp] => [Glycine cleavage system H]-N6-octanoyl-L-lysine. Octanoyl-[acp] + Glycine cleavage system H <=> [Glycine cleavage system H]-N6-octanoyl-L-lysine + Acyl-carrier protein (R12428, EC 2.3.1.181). Catalysed by lipoyl(octanoyl) transferase: lipB.
Step 4: [Glycine cleavage system H]-N6-octanoyl-L-lysine => Dihydrolipoylprotein. [Glycine cleavage system H]-N6-octanoyl-L-lysine + [Fe-S] cluster scaffold protein carrying a [4Fe-4S]2+ cluster + 2 S-Adenosyl-L-methionine + 2 Reduced [2Fe-2S] ferredoxin + 8 H+ <=> Dihydrolipoylprotein + [Fe-S] cluster scaffold protein + 2 Hydrogen sulfide + 4 Fe2+ + 2 L-Methionine + 2 5'-Deoxyadenosine + 2 Oxidized [2Fe-2S] ferredoxin (R12424, EC 2.8.1.8). Catalysed by lipoyl synthase: lipA_1, lipA_2.

Glycine cleavage system (module M00621, complete in this genome):
Step 1: Glycine + Lipoylprotein <=> [Protein]-S8-aminomethyldihydrolipoyllysine + CO2 (R03425, EC 1.4.4.2). Catalysed by glycine cleavage system P protein (glycine dehydrogenase): gcvP_1 (PMm318_A00010), gcvP_2 (PMm318_A09660), gcvP_3 (PMm318_A50300).
Step 2: [Protein]-S8-aminomethyldihydrolipoyllysine + Tetrahydrofolate <=> Dihydrolipoylprotein + 5,10-Methylenetetrahydrofolate + Ammonia (R04125, EC 2.1.2.10). Catalysed by glycine cleavage system T protein (aminomethyltransferase): gcvT_1 (PMm318_A00030), gcvT_2 (PMm318_A09690).
Step 3: Dihydrolipoylprotein <=> Lipoylprotein. Dihydrolipoylprotein + NAD+ <=> Lipoylprotein + NADH + H+ (R03815, EC 1.8.1.4). Catalysed by dihydrolipoyl dehydrogenase: lpdA_1, lpdA_2, lpdA_3.
Step 4: From the substrate of step 2: Glycine + Tetrahydrofolate => Ammonia + 5,10-Methylenetetrahydrofolate. Glycine + Tetrahydrofolate + NAD+ <=> 5,10-Methylenetetrahydrofolate + Ammonia + CO2 + NADH + H+ (R01221, EC 1.4.1.27). Catalysed by glycine cleavage system P protein (glycine dehydrogenase): gcvP_1, gcvP_2, gcvP_3; dihydrolipoyl dehydrogenase: lpdA_1, lpdA_2, lpdA_3; glycine cleavage system T protein (aminomethyltransferase): gcvT_1, gcvT_2; glycine cleavage system H protein: gcvH_1 (PMm318_A09680), gcvH_2 (PMm318_A50290).

Further reactions:
  Links Enzyme N6-(dihydrolipoyl)lysine + 2-Methylpropanoyl-CoA and [Dihydrolipoyllysine-residue (2-methylpropanoyl)transferase] S-(2-methylpropanoyl)dihydrolipoyllysine. 2-Methylpropanoyl-CoA + Enzyme N6-(dihydrolipoyl)lysine <=> CoA + [Dihydrolipoyllysine-residue (2-methylpropanoyl)transferase] S-(2-methylpropanoyl)dihydrolipoyllysine (R02662, EC 2.3.1.168). Catalysed by 2-oxoisovalerate dehydrogenase E2 component (dihydrolipoyl transacylase): PMm318_A47040.
  Links Enzyme N6-(dihydrolipoyl)lysine + (S)-2-Methylbutanoyl-CoA and [Dihydrolipoyllysine-residue (2-methylpropanoyl)transferase] S-(2-methylbutanoyl)dihydrolipoyllysine. (S)-2-Methylbutanoyl-CoA + Enzyme N6-(dihydrolipoyl)lysine <=> CoA + [Dihydrolipoyllysine-residue (2-methylpropanoyl)transferase] S-(2-methylbutanoyl)dihydrolipoyllysine (R03174, EC 2.3.1.168). Catalysed by 2-oxoisovalerate dehydrogenase E2 component (dihydrolipoyl transacylase): PMm318_A47040.
  Links Enzyme N6-(dihydrolipoyl)lysine + 3-Methylbutanoyl-CoA and [Dihydrolipoyllysine-residue (2-methylpropanoyl)transferase] S-(3-methylbutanoyl)dihydrolipoyllysine. 3-Methylbutanoyl-CoA + Enzyme N6-(dihydrolipoyl)lysine <=> CoA + [Dihydrolipoyllysine-residue (2-methylpropanoyl)transferase] S-(3-methylbutanoyl)dihydrolipoyllysine (R04097, EC 2.3.1.168). Catalysed by 2-oxoisovalerate dehydrogenase E2 component (dihydrolipoyl transacylase): PMm318_A47040.
  2-Oxoglutarate + Thiamin diphosphate => 3-Carboxy-1-hydroxypropyl-ThPP. 2-Oxoglutarate + Thiamin diphosphate <=> 3-Carboxy-1-hydroxypropyl-ThPP + CO2 (R00621, EC 1.2.4.2). Catalysed by 2-oxoglutarate dehydrogenase E1 component: PMm318_A56200.
  3-Carboxy-1-hydroxypropyl-ThPP + Enzyme N6-(lipoyl)lysine <=> [Dihydrolipoyllysine-residue succinyltransferase] S-succinyldihydrolipoyllysine + Thiamin diphosphate (R03316, EC 1.2.4.2). Catalysed by 2-oxoglutarate dehydrogenase E1 component: PMm318_A56200.
  Links Thiamin diphosphate + 3-Methyl-2-oxobutanoic acid and 2-Methyl-1-hydroxypropyl-ThPP. 3-Methyl-2-oxobutanoic acid + Thiamin diphosphate <=> 2-Methyl-1-hydroxypropyl-ThPP + CO2 (R07599, EC 1.2.4.4). Catalysed by 2-oxoisovalerate dehydrogenase E1 component subunit alpha: PMm318_A47020; 2-oxoisovalerate dehydrogenase E1 component subunit beta: PMm318_A47030.
  Links 2-Methyl-1-hydroxypropyl-ThPP + Enzyme N6-(lipoyl)lysine and Thiamin diphosphate + [Dihydrolipoyllysine-residue (2-methylpropanoyl)transferase] S-(2-methylpropanoyl)dihydrolipoyllysine. 2-Methyl-1-hydroxypropyl-ThPP + Enzyme N6-(lipoyl)lysine <=> [Dihydrolipoyllysine-residue (2-methylpropanoyl)transferase] S-(2-methylpropanoyl)dihydrolipoyllysine + Thiamin diphosphate (R07600, EC 1.2.4.4). Catalysed by 2-oxoisovalerate dehydrogenase E1 component subunit alpha: PMm318_A47020; 2-oxoisovalerate dehydrogenase E1 component subunit beta: PMm318_A47030.
  Links Thiamin diphosphate + 4-Methyl-2-oxopentanoate and 3-Methyl-1-hydroxybutyl-ThPP. 4-Methyl-2-oxopentanoate + Thiamin diphosphate <=> 3-Methyl-1-hydroxybutyl-ThPP + CO2 (R07601, EC 1.2.4.4). Catalysed by 2-oxoisovalerate dehydrogenase E1 component subunit alpha: PMm318_A47020; 2-oxoisovalerate dehydrogenase E1 component subunit beta: PMm318_A47030.
  Links 3-Methyl-1-hydroxybutyl-ThPP + Enzyme N6-(lipoyl)lysine and Thiamin diphosphate + [Dihydrolipoyllysine-residue (2-methylpropanoyl)transferase] S-(3-methylbutanoyl)dihydrolipoyllysine. 3-Methyl-1-hydroxybutyl-ThPP + Enzyme N6-(lipoyl)lysine <=> [Dihydrolipoyllysine-residue (2-methylpropanoyl)transferase] S-(3-methylbutanoyl)dihydrolipoyllysine + Thiamin diphosphate (R07602, EC 1.2.4.4). Catalysed by 2-oxoisovalerate dehydrogenase E1 component subunit alpha: PMm318_A47020; 2-oxoisovalerate dehydrogenase E1 component subunit beta: PMm318_A47030.
  Links Thiamin diphosphate + (S)-3-Methyl-2-oxopentanoic acid and 2-Methyl-1-hydroxybutyl-ThPP. (S)-3-Methyl-2-oxopentanoic acid + Thiamin diphosphate <=> 2-Methyl-1-hydroxybutyl-ThPP + CO2 (R07603, EC 1.2.4.4). Catalysed by 2-oxoisovalerate dehydrogenase E1 component subunit alpha: PMm318_A47020; 2-oxoisovalerate dehydrogenase E1 component subunit beta: PMm318_A47030.
  Links 2-Methyl-1-hydroxybutyl-ThPP + Enzyme N6-(lipoyl)lysine and Thiamin diphosphate + [Dihydrolipoyllysine-residue (2-methylpropanoyl)transferase] S-(2-methylbutanoyl)dihydrolipoyllysine. 2-Methyl-1-hydroxybutyl-ThPP + Enzyme N6-(lipoyl)lysine <=> [Dihydrolipoyllysine-residue (2-methylpropanoyl)transferase] S-(2-methylbutanoyl)dihydrolipoyllysine + Thiamin diphosphate (R07604, EC 1.2.4.4). Catalysed by 2-oxoisovalerate dehydrogenase E1 component subunit alpha: PMm318_A47020; 2-oxoisovalerate dehydrogenase E1 component subunit beta: PMm318_A47030.
  [Dihydrolipoyllysine-residue succinyltransferase] S-glutaryldihydrolipoyllysine => Enzyme N6-(dihydrolipoyl)lysine + Glutaryl-CoA. Glutaryl-CoA + Enzyme N6-(dihydrolipoyl)lysine <=> CoA + [Dihydrolipoyllysine-residue succinyltransferase] S-glutaryldihydrolipoyllysine (R02571, EC 2.3.1.61). Catalysed by 2-oxoglutarate dehydrogenase E2 component (dihydrolipoamide succinyltransferase): odhB (PMm318_A56190).
  [Dihydrolipoyllysine-residue succinyltransferase] S-succinyldihydrolipoyllysine => Succinyl-CoA + Enzyme N6-(dihydrolipoyl)lysine. Succinyl-CoA + Enzyme N6-(dihydrolipoyl)lysine <=> CoA + [Dihydrolipoyllysine-residue succinyltransferase] S-succinyldihydrolipoyllysine (R02570, EC 2.3.1.61). Catalysed by 2-oxoglutarate dehydrogenase E2 component (dihydrolipoamide succinyltransferase): odhB.

Modules complete in this genome:
  Glycine cleavage system (M00621)
  Pyruvate oxidation, pyruvate => acetyl-CoA (M00307)
  Lipoic acid biosynthesis, plants and bacteria, octanoyl-ACP => dihydrolipoyl-E2/H (M00881)
